Pathway: Caprolactam degradation - Pseudomonas alkylphenolica
KEGG pathway palk00930
Organism: Pseudomonas alkylphenolica (Prokaryotes > Bacteria > other Gammaproteobacteria > Pseudomonas)
Derived from the reference map by orthology, which does not show that the pathway is active here.
Class: Metabolism > Xenobiotics biodegradation and metabolism

Reactions:
  5-Carboxy-2-pentenoyl-CoA => (3S)-3-Hydroxyadipyl-CoA. 5-Carboxy-2-pentenoyl-CoA + H2O <=> (3S)-3-Hydroxyadipyl-CoA (R06942, EC 4.2.1.17). Catalysed by enoyl-CoA hydratase: PSAKL28_35410; 3-hydroxyacyl-CoA dehydrogenase / enoyl-CoA hydratase / 3-hydroxybutyryl-CoA epimerase / enoyl-CoA isomerase: PSAKL28_16360.
  (3S)-3-Hydroxyadipyl-CoA => 3-Oxoadipyl-CoA. (3S)-3-Hydroxyadipyl-CoA + NAD+ <=> 3-Oxoadipyl-CoA + NADH + H+ (R06941, EC 1.1.1.35). Catalysed by 3-hydroxyacyl-CoA dehydrogenase / enoyl-CoA hydratase / 3-hydroxybutyryl-CoA epimerase / enoyl-CoA isomerase: PSAKL28_16360.
